Organism: Oryza brachyantha
Source: MapMan bin assignment (PLAZA 5.0)

Genes assigned to this bin (1):
- LOC102721463 (eukaryotic translation initiation factor 4G)

MapMan bin: Protein biosynthesis > translation initiation > mRNA loading > eIF4F mRNA unwinding complex > component eIF4G
Identifier: 17.4.2.3.2
Parent bin: Protein biosynthesis > translation initiation > mRNA loading > eIF4F mRNA unwinding complex
